# RNA processing > organelle machinery > pre-mRNA splicing > plastidial RNA splicing > group-II intron splicing > ribonuclease (RNC1)

Organism: Oryza sativa Kitaake
Source: MapMan bin assignment (PLAZA 5.0)

Genes assigned to this bin (1):
- OsKitaake01g372000

Identifier: 16.11.4.1.1.2
Parent bin: RNA processing > organelle machinery > pre-mRNA splicing > plastidial RNA splicing > group-II intron splicing
